Ergosterol biosynthesis in Aspergillus thermomutatus

Class: Steroid metabolism. Proteins placed by automatic annotation (unreviewed entries).

Other members. Genes: ERG1 (CDV56_101594, A0A397G7D2)
